A KEGG organism pathway
Organism: Pseudonaja textilis (eastern brown snake) (Eukaryotes > Animals > Reptiles > Squamata)
Derived from the reference map by orthology, which does not show that the pathway is active here.

## Interactions and regulation (reference wiring, genes placed by orthology)
Key: -> activation, -| inhibition, => induced expression, =| repressed expression, --- binding, -+- dissociation, ..> indirect effect, -/- lost interaction, ... state change.
SUGT1 -> NOD1
NOD1 -> ATG16L1; RIPK2/113445136 [RIPK2]
ATG16L1 --- ATG5; ATG12
ATG16L1 -> GABARAPL1 group (GABARAPL1, GABARAPL2, GABARAP, MAP1LC3A, MAP1LC3C, MAP1LC3B, 113451030 [GABARAP], 113444836 [MAP1LC])
ATG12 -> GABARAPL1 group
ATG5 --- ATG12
ATG5 -> GABARAPL1 group
RIPK2/113445136 [RIPK2] -> IKBKG
IKBKG --- CHUK/IKBKB
CHUK/IKBKB phosphorylates NFKBIA/NFKBIB
NFKBIA/NFKBIB -+- NFKB1/RELA
NFKB1/RELA -> IL1B; 113441947 [IL18]; IL6; TNF; 113447116 [IL8]/113447252 [IL8]; 113446337 [CCL5]/113452173 [CCL5]
RIPK2/113445136 [RIPK2] -> TAB1/TAB2/TAB3; TRAF3
TAB1/TAB2/TAB3 --- MAP3K7
MAP3K7 -> CHUK/IKBKB; MAPK3/MAPK1; MAPK9/MAPK10/MAPK8; MAPK11 group (MAPK11, MAPK12, MAPK13, MAPK14, 113447763 [P38], 113447794 [P38]) (phosphorylation)
MAPK3/MAPK1 -> JUN (phosphorylation)
JUN -> IL1B; 113441947 [IL18]; IL6; TNF; 113447116 [IL8]/113447252 [IL8]; 113446337 [CCL5]/113452173 [CCL5]
MAPK11 group -> JUN (phosphorylation)
MAPK9/MAPK10/MAPK8 -> JUN (phosphorylation)
SHARPIN/RBCK1/RNF31 -> RIPK2/113445136 [RIPK2] (ubiquitination)
XIAP -> RIPK2/113445136 [RIPK2] (ubiquitination)
BIRC2 -> RIPK2/113445136 [RIPK2] (ubiquitination)
113451343 [TRIP6] -> RIPK2/113445136 [RIPK2]
CARD9 -> RIPK2/113445136 [RIPK2]
TRAF2/TRAF5/TRAF6 -> RIPK2/113445136 [RIPK2]
TNFAIP3 -> RIPK2/113445136 [RIPK2]
NLRX1 -| MAVS
MAVS -> TRAF3
IRF3/IRF7 -> 113447915 [IFNA]/113448051 [IFNA]
ATP -> P2RX7
PYCARD -> 113441504 [CASP1]
IRF9 --- STAT1/STAT2
Calcium cation -> CASR/GPRC6A
CASR/GPRC6A -> PLCB2 group (PLCB2, PLCB4, PLCB1, PLCB3)
PLCB2 group -> D-myo-Inositol 1,4,5-trisphosphate
D-myo-Inositol 1,4,5-trisphosphate -> ITPR1 group (ITPR1, ITPR2, ITPR3, 113447804 [ITPR3])
ITPR1 group -> Calcium cation
RNASEL -> DHX33
DHX33 --- MAVS
MAVS --- MFN1/MFN2
PYDC1 -| PYCARD
PYCARD --- 113441504 [CASP1]
TLR4 -> TICAM1; MYD88
TICAM1 -> IRF3/IRF7
MYD88 -> IRAK4
IRAK4 --- TRAF6
IRAK4 -> IKBKG
NFKBIA/NFKBIB -> NFKB1/RELA (dissociation)
TRAF6 --- IKBKG
113447915 [IFNA]/113448051 [IFNA] -> IFNAR1
IFNAR1 -> 113447938 [JAK1]/113447991 [JAK1]; TYK2
113447938 [JAK1]/113447991 [JAK1] --- TYK2
113447938 [JAK1]/113447991 [JAK1] -> STAT1/STAT2
NAMPT -> CYBB
CYBB --- CYBA
L-Homocysteine -> CYBB
RIPK1/RIPK3 -> DNM1L/113443284 [DNM1L]
TXNIP --- TXN2/113444612 [TXN]
SUGT1 --- HSP90AB1/HSP90AA1
NAIP -> NLRC4
NLRC4 --- PYCARD
113441504 [CASP1] -> IL1B; 113441947 [IL18]
RHOC/RHOA/113443339 [RHOA] -> PKN1/PKN2
PRKCD -> NLRC4 (phosphorylation)
TBK1 -> IRF3/IRF7; NFKB1/RELA
NFKB1/RELA -> 113447915 [IFNA]/113448051 [IFNA]

## Genes
RNASEL (113438074): ribonuclease L [K01165]
CTSB (113446348): cathepsin B [K01363; EC 3.4.22.1]
113441504: caspase 1 [K01370; EC 3.4.22.36]
BCL2 (113436597): apoptosis regulator Bcl-2 [K02161]
FADD (113440349): FAS-associated death domain protein [K02373]
NFKB1 (113434817): nuclear factor NF-kappa-B p105 subunit [K02580]
NFKBIB (113445926): NF-kappa-B inhibitor beta [K02581]
RIPK1 (113445709): receptor-interacting serine/threonine-protein kinase 1 [K02861; EC 2.7.11.1]
TNF (113449096): tumor necrosis factor [K03156]
TRAF2 (113443864): TNF receptor-associated factor 2 [K03173; EC 2.3.2.27]
TRAF3 (113435020): TNF receptor-associated factor 3 isoform X1 [K03174]
TRAF6 (113440701): TNF receptor-associated factor 6 [K03175; EC 2.3.2.27]
PANX1 (113440501): pannexin 1 [K03443]
NAMPT (113436799): nicotinamide phosphoribosyltransferase [K03462; EC 2.4.2.12]
TXN2 (113433225): thioredoxin [K03671]
113444612: thioredoxin [K03671]
HSP90AB1 (113433172): heat shock protein HSP 90-beta [K04079]
HSP90AA1 (113435012): heat shock protein HSP 90-alpha [K04079]
MAPK3 (113443485): mitogen-activated protein kinase 1-like [K04371; EC 2.7.11.24]
MAPK1 (113446490): mitogen-activated protein kinase 1 [K04371; EC 2.7.11.24]
TAB1 (113433754): TGF-beta-activated kinase 1 and MAP3K7-binding protein 1 [K04403]
TAB2 (113439674): TGF-beta-activated kinase 1 and MAP3K7-binding protein 2 [K04404]
MAP3K7 (113455385): mitogen-activated protein kinase kinase kinase 7 isoform X1 [K04427; EC 2.7.11.25]
MAPK9 (113433784): mitogen-activated protein kinase 9 isoform X1 [K04440; EC 2.7.11.24]
MAPK10 (113434600): mitogen-activated protein kinase 10 isoform X1 [K04440; EC 2.7.11.24]
MAPK8 (113449402): mitogen-activated protein kinase 8 isoform X1 [K04440; EC 2.7.11.24]
MAPK11 (113445070): mitogen-activated protein kinase 11 [K04441; EC 2.7.11.24]
MAPK12 (113445079): mitogen-activated protein kinase 12 isoform X1 [K04441; EC 2.7.11.24]
MAPK13 (113446951): p38 MAP kinase [K04441; EC 2.7.11.24]
MAPK14 (113446987): p38 MAP kinase [K04441; EC 2.7.11.24]
113447763: p38 MAP kinase [K04441; EC 2.7.11.24]
113447794: p38 MAP kinase [K04441; EC 2.7.11.24]
JUN (113440637): transcription factor AP-1 [K04448]
CHUK (113449389): inhibitor of nuclear factor kappa-B kinase subunit alpha [K04467; EC 2.7.11.10]
113443339: Ras homolog gene family, member A [K04513]
RHOC (113444262): rho-related GTP-binding protein RhoC [K04513]
RHOA (113454387): transforming protein RhoA [K04513]
IL1B (113445875): interleukin-1 beta [K04519]
BCL2L1 (113454039): bcl-2-like protein 1 [K04570]
CASR (113444508): extracellular calcium-sensing receptor [K04612]
GPRC6A (113439516): G-protein coupled receptor family C group 6 member A [K04622]
IRF9 (113448742): interferon regulatory factor 9 [K04693]
XIAP (113437784): E3 ubiquitin-protein ligase XIAP [K04725; EC 2.3.2.27]
MYD88 (113447969): myeloid differentiation primary response protein MyD88 [K04729]
IRAK4 (113447567): interleukin-1 receptor-associated kinase 4 [K04733; EC 2.7.11.1]
NFKBIA (113443130): NF-kappa-B inhibitor alpha [K04734]
RELA (113446671): transcription factor p65 isoform X1 [K04735]
ITPR1 (113451193): inositol 1,4,5-trisphosphate receptor type 1 isoform X1 [K04958]
ITPR2 (113436405): LOW QUALITY PROTEIN: inositol 1,4,5-trisphosphate receptor type 2 [K04959]
ITPR3 (113446972): inositol 1,4,5-trisphosphate receptor type 3-like [K04960]
113447804: inositol 1,4,5-trisphosphate receptor type 3 isoform X1 [K04960]
113452934: transient receptor potential cation channel subfamily V member 1-like [K04971]
TRPM2 (113436619): transient receptor potential cation channel subfamily M member 2 [K04977; EC 3.6.1.13]
TRPM7 (113442407): transient receptor potential cation channel subfamily M member 7 [K04982; EC 2.7.11.1]
IFNAR1 (113436270): interferon alpha/beta receptor 1 isoform X1 [K05130]
P2RX7 (113448687): P2X purinoceptor 7 isoform X1 [K05220]
IL6 (113440061): interleukin-6 [K05405]
TBK1 (113436017): serine/threonine-protein kinase TBK1 isoform X1 [K05410; EC 2.7.11.10]
IRF3 (113442936): interferon regulatory factor 3 isoform X1 [K05411]
113447915: interferon alpha-21-like [K05414]
113448051: interferon epsilon-like [K05414]
113441947: interleukin-18-like isoform X1 [K05482]
TICAM1 (113449297): TIR domain-containing adapter molecule 1 [K05842]
PLCB2 (113442603): 1-phosphatidylinositol 4,5-bisphosphate phosphodiesterase beta-2 [K05858; EC 3.1.4.11]
PLCB4 (113442692): 1-phosphatidylinositol 4,5-bisphosphate phosphodiesterase beta-4 isoform X1 [K05858; EC 3.1.4.11]
PLCB1 (113442728): 1-phosphatidylinositol 4,5-bisphosphate phosphodiesterase beta-1 isoform X1 [K05858; EC 3.1.4.11]
PLCB3 (113446578): 1-phosphatidylinositol 4,5-bisphosphate phosphodiesterase beta-3 [K05858; EC 3.1.4.11]
VDAC1 (113433744): voltage-dependent anion channel protein 1 [K05862]
MFN2 (113450062): mitofusin 2 [K06030; EC 3.6.5.-]
PRKCD (113453193): protein kinase C delta type [K06068; EC 2.7.11.13]
PKN1 (113433607): serine/threonine-protein kinase N1 [K06071; EC 2.7.11.13]
YWHAE (113450031): 14-3-3 protein epsilon [K06630]
IKBKB (113445889): inhibitor of nuclear factor kappa-B kinase subunit beta [K07209; EC 2.7.11.10]
IKBKG (113443435): NF-kappa-B essential modulator isoform X1 [K07210]
CYBA (113448925): cytochrome b-245, alpha polypeptide [K08009]
ATG12 (113449202): ubiquitin-like protein ATG12 [K08336]
ATG5 (113455353): autophagy-related protein 5 [K08339]
GABARAPL1 (113444478): GABA(A) receptor-associated protein [K08341]
GABARAPL2 (113448943): GABA(A) receptor-associated protein [K08341]
113451030: GABA(A) receptor-associated protein [K08341]
GABARAP (113451731): GABA(A) receptor-associated protein [K08341]
NOD1 (113447519): nucleotide-binding oligomerization domain-containing protein 1 [K08727]
RIPK2 (113439927): receptor-interacting serine/threonine-protein kinase 2 [K08846; EC 2.7.11.1]
113445136: receptor-interacting serine/threonine-protein kinase 2 [K08846; EC 2.7.11.1]
RIPK3 (113450843): receptor-interacting serine/threonine-protein kinase 3 [K08847; EC 2.7.11.1]
IRF7 (113440313): interferon regulatory factor 7 isoform X1 [K09447]
TRAF5 (113433296): TNF receptor-associated factor 5 [K09849]
113447116: interleukin-8-like [K10030]
113447252: interleukin-8-like [K10030]
TLR4 (113443881): toll-like receptor 4 [K10160]
MAP1LC3A (113434445): microtubule-associated protein 1 light chain [K10435]
MAP1LC3C (113439414): microtubule-associated protein 1 light chain [K10435]
113444836: microtubule-associated protein 1 light chain [K10435]
MAP1LC3B (113448989): microtubule-associated protein 1 light chain [K10435]
SHARPIN (113450611): RanBP-type and C3HC4-type zinc finger-containing protein 1 [K10630; EC 2.3.2.31]
RBCK1 (113451863): RanBP-type and C3HC4-type zinc finger-containing protein 1 [K10630; EC 2.3.2.31]
113447938: Janus kinase 1 [K11217; EC 2.7.10.2]
113447991: Janus kinase 1 [K11217; EC 2.7.10.2]
TYK2 (113443367): non-receptor tyrosine-protein kinase TYK2 isoform X1 [K11219; EC 2.7.10.2]
STAT1 (113433994): signal transducer and activator of transcription 1-alpha/beta [K11220]
STAT2 (113447314): signal transducer and activator of transcription 2 isoform X1 [K11221]
TNFAIP3 (113439622): tumor necrosis factor, alpha-induced protein 3 [K11859; EC 3.4.19.12]
BRCC3 (113437822): lys-63-specific deubiquitinase BRCC36 [K11864; EC 3.4.19.-]
RNF31 (113448777): E3 ubiquitin-protein ligase RNF31 [K11974; EC 2.3.2.31]
113446337: C-C motif chemokine 5-like [K12499]
113452173: C-C motif chemokine 5-like isoform X1 [K12499]
MAVS (113448301): mitochondrial antiviral-signaling protein [K12648]
TANK (113434127): TRAF family member-associated NF-kappa-B activator [K12650]
NLRX1 (113441866): NLR family member X1 [K12653]
113451343: thyroid receptor-interacting protein 6 [K12792]
TAB3 (113446415): TAK1-binding protein 3 [K12793]
CARD9 (113448447): caspase recruitment domain-containing protein 9 [K12794]
SUGT1 (113439457): suppressor of G2 allele of SKP1 [K12795]
ERBIN (113447276): erbb2-interacting protein [K12796]
PYCARD (113452774): apoptosis-associated speck-like protein containing a CARD isoform X1 [K12799]
PYDC1 (113443618): pyrin domain-containing protein 1 [K12802]
PSTPIP1 (113442318): proline-serine-threonine phosphatase interacting protein 1 [K12804]
NLRC4 (113433138): NLR family CARD domain-containing protein 4 [K12805]
NAIP (113447870): baculoviral IAP repeat-containing protein 1 [K12807]
113450869: 2'-5'-oligoadenylate synthetase [K14216; EC 2.7.7.84]
VDAC3 (113445890): voltage-dependent anion channel protein 3 [K15041]
BIRC2 (113440472): baculoviral IAP repeat-containing protein 2/3 [K16060]
113443284: dynamin 1-like protein [K17065; EC 3.6.5.5]
DNM1L (113450698): dynamin 1-like protein [K17065; EC 3.6.5.5]
DHX33 (113441606): ATP-dependent RNA helicase DHX33 [K17820; EC 5.6.2.6]
ATG16L1 (113436741): autophagy-related protein 16-1 [K17890]
MCU (113444674): calcium uniporter protein, mitochondrial [K20858]
NEK7 (113436182): serine\/threonine-protein kinase Nek7 [K20876; EC 2.7.11.34]
ANTXR1 (113445834): anthrax toxin receptor [K20909]
ANTXR2 (113448296): anthrax toxin receptor [K20909]
TXNIP (113447420): thioredoxin-interacting protein [K20910]
TP53BP1 (113442105): tumor suppressor p53-binding protein 1 [K20915]
MFN1 (113439751): mitofusin 1 [K21356; EC 3.6.5.-]
CYBB (113444785): NADPH oxidase 2 [K21421; EC 1.-.-.-]
PKN2 (113452835): serine/threonine-protein kinase N2 [K23691; EC 2.7.11.13]

Name of this pathway: NOD-like receptor signaling pathway - Pseudonaja textilis (eastern brown snake)
KEGG pathway ptex04621
Class: Organismal Systems > Immune system

Specific families of pattern recognition receptors are responsible for detecting various pathogens and generating innate immune responses. The intracellular NOD-like receptor (NLR) family contains more than 20 members in mammals and plays a pivotal role in the recognition of intracellular ligands. NOD1 and NOD2, two prototypic NLRs, sense the cytosolic presence of the bacterial peptidoglycan fragments that escaped from endosomal compartments, driving the activation of NF-{kappa}B and MAPK, cytokine production and apoptosis. On the other hand, a different set of NLRs induces caspase-1 activation through the assembly of multiprotein complexes called inflammasomes. The activated of caspase-1 regulates maturation of the pro-inflammatory cytokines IL-1B, IL-18 and drives pyroptosis.
